EMBL GEMs Pseudomonas balearica DSM 6083 DSM6083 SP1402: Purine and Pyrimidine Biosynthesis
Organism: Pseudomonas balearica DSM 6083 DSM6083 SP1402
20 reactions and 20 genes.
The model file names no subsystems; reactions are grouped by the subsystem or pathway that their identifiers have in BiGG, VMH, KEGG or MetaCyc, so a group may be only a fragment of its pathway.

1. Adenylosuccinate synthase (ADSS), EC 6.3.4.4
   L-Aspartate + GTP + IMP => N6-(1,2-Dicarboxyethyl)-AMP + GDP + 2 H+ + Phosphate  (cytosol)
   Genes: CL52_RS03350 [WP_043218509_1]

2. Adenylsuccinate lyase (ADSL1r), EC 4.3.2.2
   N6-(1,2-Dicarboxyethyl)-AMP <=> AMP + Fumarate  (cytosol)
   Genes: purB [WP_043220320_1]

3. Adenylosuccinate lyase (ADSL2r), EC 4.3.2.2
   (S)-2-[5-Amino-1-(5-phospho-D-ribosyl)imidazole-4-carboxamido]succinate <=> 5-Amino-1-(5-Phospho-D-ribosyl)imidazole-4-carboxamide + Fumarate  (cytosol)
   Genes: purB [WP_043220320_1]

4. Phosphoribosylaminoimidazolecarboxamide formyltransferase (AICART), EC 2.1.2.3
   10-Formyltetrahydrofolate + 5-Amino-1-(5-Phospho-D-ribosyl)imidazole-4-carboxamide <=> 5-Formamido-1-(5-phospho-D-ribosyl)imidazole-4-carboxamide + 5,6,7,8-Tetrahydrofolate  (cytosol)
   Genes: purH [WP_041111162_1]

5. IMP cyclohydrolase (IMPC), EC 3.5.4.10
   H2O + IMP <=> 5-Formamido-1-(5-phospho-D-ribosyl)imidazole-4-carboxamide  (cytosol)
   Genes: purH [WP_041111162_1]

6. Phosphoribosylglycinamide formyltransferase (GARFT), EC 2.1.2.2
   10-Formyltetrahydrofolate + N1-(5-Phospho-D-ribosyl)glycinamide <=> N2-Formyl-N1-(5-phospho-D-ribosyl)glycinamide + H+ + 5,6,7,8-Tetrahydrofolate  (cytosol)
   Genes: purN [WP_043221288_1]

7. Phosphoribosylformylglycinamidine synthase (PRFGS), EC 6.3.5.3
   ATP + N2-Formyl-N1-(5-phospho-D-ribosyl)glycinamide + L-Glutamine + H2O => ADP + 2-(Formamido)-N1-(5-phospho-D-ribosyl)acetamidine + L-Glutamate + H+ + Phosphate  (cytosol)
   Genes: purL [WP_043221588_1]

8. Phosphoribosylaminoimidazole synthase (PRAIS), EC 6.3.3.1
   ATP + 2-(Formamido)-N1-(5-phospho-D-ribosyl)acetamidine => ADP + 5-amino-1-(5-phospho-D-ribosyl)imidazole + 2 H+ + Phosphate  (cytosol)
   Genes: purM [WP_043221281_1]

9. Aspartate carbamoyltransferase (ASPCT), EC 2.1.3.2
   L-Aspartate + Carbamoyl phosphate => N-Carbamoyl-L-aspartate + H+ + Phosphate  (cytosol)
   Genes: CL52_RS18715 [WP_041108389_1]

10. Dihydroorotase (DHORTS), EC 3.5.2.3
   (S)-Dihydroorotate + H2O <=> N-Carbamoyl-L-aspartate + H+  (cytosol)
   Genes: pyrC [WP_043221563_1] or CL52_RS18720 [WP_043222405_1]

11. CTP synthase (glutamine) (CTPS2), EC 6.3.4.2
   ATP + L-Glutamine + H2O + UTP => ADP + CTP + L-Glutamate + 2 H+ + Phosphate  (cytosol)
   Genes: pyrG [WP_041104499_1]

12. Dihydoorotic acid dehydrogenase  irreversible (DHORDi), EC 1.3.99.11
   (S)-Dihydroorotate + O2 => Hydrogen peroxide + Orotate  (cytosol)
   Genes: CL52_RS11105 [WP_043220629_1]

13. Orotate phosphoribosyltransferase (ORPT), EC 2.4.2.10
   Orotidine 5'-phosphate + Diphosphate <=> Orotate + 5-Phospho-alpha-D-ribose 1-diphosphate  (cytosol)
   Genes: pyrE [WP_043218138_1]

14. Glutamine phosphoribosyldiphosphate amidotransferase (GLUPRT), EC 2.4.2.14
   L-Glutamine + H2O + 5-Phospho-alpha-D-ribose 1-diphosphate => L-Glutamate + Diphosphate + 5-Phospho-beta-D-ribosylamine  (cytosol)
   Genes: purF [WP_041104905_1]

15. Phosphoribosylglycinamide synthase (PRAGSr), EC 6.3.4.13
   ATP + Glycine + 5-Phospho-beta-D-ribosylamine <=> ADP + N1-(5-Phospho-D-ribosyl)glycinamide + H+ + Phosphate  (cytosol)
   Genes: purD [WP_041111164_1]

16. GAR transformylase-T (GART), EC 2.1.2.-
   ATP + Formate + N1-(5-Phospho-D-ribosyl)glycinamide => ADP + N2-Formyl-N1-(5-phospho-D-ribosyl)glycinamide + H+ + Phosphate  (cytosol)
   Genes: purT [WP_043221581_1]

17. IMP dehydrogenase (IMPD), EC 1.1.1.205
   H2O + IMP + Nicotinamide adenine dinucleotide => H+ + Nicotinamide adenine dinucleotide - reduced + Xanthosine 5'-phosphate  (cytosol)
   Genes: guaB [WP_041107128_1] or CL52_RS04300 [WP_041111261_1]

18. GMP synthase (GMPS2), EC 6.3.5.2
   ATP + L-Glutamine + H2O + Xanthosine 5'-phosphate => AMP + L-Glutamate + GMP + 2 H+ + Diphosphate  (cytosol)
   Genes: guaA [WP_041107126_1]

19. Orotidine-5'-phosphate decarboxylase (OMPDC), EC 4.1.1.23
   H+ + Orotidine 5'-phosphate => CO2 + UMP  (cytosol)
   Genes: pyrF [WP_043220945_1]

20. Phosphoribosylaminoimidazolesuccinocarboxamide synthase (PRASCSi), EC 6.3.2.6
   5-amino-1-(5-phospho-D-ribosyl)imidazole-4-carboxylate + L-Aspartate + ATP => (S)-2-[5-Amino-1-(5-phospho-D-ribosyl)imidazole-4-carboxamido]succinate + ADP + H+ + Phosphate  (cytosol)
   Genes: CL52_RS13510 [WP_041109225_1]